One subsystem of EMBL GEMs Acidihalobacter ferrooxidans V8, a genome-scale metabolic model of Acidihalobacter ferrooxidans V8: 43 reactions and 54 genes.
The model file names no subsystems; reactions are grouped by the subsystem or pathway that their identifiers have in BiGG, VMH, KEGG or MetaCyc, so a group may be only a fragment of its pathway.

- Beta-Alanine [extracellular space] + H+ [extracellular space] → Beta-Alanine [cytosol] + H+ [cytosol]. Beta Alanine transport in via proton symport, encoded by WP_083700185.1.
- Cadmium [cytosol] + H+ [extracellular space] + Potassium [extracellular space] → H+ [cytosol] + Potassium [cytosol] + Cadmium [extracellular space]. Cadminum transport out via antiport, encoded by WP_076837459.1.
- Co2+ [cytosol] ⇌ Co2+ [extracellular space]. Cobalt (Co+2) transport via diffusion (extracellular to cytoplasm), encoded by WP_083699811.1.
- Cytosine [extracellular space] + H+ [extracellular space] → Cytosine [cytosol] + H+ [cytosol]. Cytosine transport in via proton symport, encoded by WP_076836606.1 or WP_076836918.1.
- ATP [cytosol] + Cu2+ [cytosol] + H2O [cytosol] → ADP [cytosol] + H+ [cytosol] + Phosphate [cytosol] + Cu2+ [extracellular space]. Copper export via ATPase (EC 3.6.3.4), encoded by WP_076836342.1.
- 1-deoxy-D-xylulose [extracellular space] ⇌ 1-deoxy-D-xylulose [periplasm]. 1-deoxy-d-xyluose transport, no gene assigned.
- Ethanolamine [extracellular space] + H+ [extracellular space] → Ethanolamine [cytosol] + H+ [cytosol]. Ethanolamine transport inout via proton symport, encoded by WP_076838107.1.
- ATP [cytosol] + H2O [cytosol] + Fe2+ [extracellular space] → ADP [cytosol] + Fe2+ [cytosol] + H+ [cytosol] + Phosphate [cytosol]. Iron (II) transport via ABC system, encoded by WP_076837344.1.
- Formate [extracellular space] + H+ [extracellular space] → Formate [cytosol] + H+ [cytosol]. Formate transport in via proton symport, encoded by WP_076836536.1.
- Phosphoenolpyruvate [cytosol] + D-Fructose [extracellular space] → D-Fructose 1-phosphate [cytosol] + Pyruvate [cytosol]. D-fructose transport via PEP:Pyr PTS, encoded by WP_076837561.1 or (WP_076835638.1 and WP_076837561.1 and WP_076837565.1).
- Phosphoenolpyruvate [cytosol] + Galactitol [extracellular space] → Galactitol 1-phosphate [cytosol] + Pyruvate [cytosol]. Galactitol transport via PEP:Pyr PTS, no gene assigned.
- D-Galacturonate [extracellular space] + H+ [extracellular space] ⇌ D-Galacturonate [cytosol] + H+ [cytosol]. D-galacturonate transport via proton symport, reversible, encoded by WP_076837387.1.
- ATP [cytosol] + H2O [cytosol] + D-Glucose [extracellular space] → ADP [cytosol] + D-Glucose [cytosol] + H+ [cytosol] + Phosphate [cytosol]. D-glucose transport via ABC system (EC 3.6.3.17), encoded by WP_076836693.1 and WP_076838017.1 and WP_076838019.1.
- D-Glucuronate [extracellular space] + H+ [extracellular space] ⇌ D-Glucuronate [cytosol] + H+ [cytosol]. D-glucuronate transport via proton symport, reversible, encoded by WP_076837387.1.
- ATP [cytosol] + H2O [cytosol] + L-Glutamate [extracellular space] → ADP [cytosol] + L-Glutamate [cytosol] + H+ [cytosol] + Phosphate [cytosol]. L-glutamate transport via ABC system (EC 3.6.3.21), encoded by WP_076835399.1 and WP_076836435.1.
- ATP [cytosol] + H2O [cytosol] + Glycine [periplasm] → ADP [cytosol] + Glycine [cytosol] + H+ [cytosol] + Phosphate [cytosol]. Glycine transport via ABC system, encoded by WP_076836350.1 and WP_076836351.1 and WP_076836352.1 and WP_076838368.1.
- ATP [cytosol] + H2O [cytosol] + Glycine betaine [extracellular space] → ADP [cytosol] + Glycine betaine [cytosol] + H+ [cytosol] + Phosphate [cytosol]. Glycine betaine transport via ABC system, encoded by WP_076838003.1 and WP_076838005.1 and WP_076838670.1.
- Glycine betaine [extracellular space] + H+ [extracellular space] ⇌ Glycine betaine [cytosol] + H+ [cytosol]. Glycine betaine transport via proton symport, reversible, no gene assigned.
- ATP [cytosol] + H2O [cytosol] + Glycerol 3-phosphate [extracellular space] → ADP [cytosol] + Glycerol 3-phosphate [cytosol] + H+ [cytosol] + Phosphate [cytosol]. Sn-Glycerol 3-phosphate transport via ABC system (EC 3.6.3.20), encoded by (WP_076836691.1 and WP_076836692.1 and WP_083699989.1) or (WP_076837643.1 and WP_076837644.1 and WP_076837645.1 and WP_076837646.1).
- H+ [periplasm] + Hexadecanoate (n-C16:0) [periplasm] → H+ [cytosol] + Hexadecanoate (n-C16:0) [cytosol]. Hexadecanoate transport via proton symport, encoded by WP_076835871.1.
- H+ [extracellular space] + L-Histidine [extracellular space] ⇌ H+ [cytosol] + L-Histidine [cytosol]. L histidine reversible transport via proton symport, encoded by WP_076835508.1.
- Indole 3 acetaldehyde [cytosol] ⇌ Indole 3 acetaldehyde [extracellular space]. Indoleacetaldehyde transport  extracellular, no gene assigned.
- H+ [extracellular space] + Myo-Inositol [extracellular space] ⇌ H+ [cytosol] + Myo-Inositol [cytosol]. Inositol transport in via proton symport, encoded by WP_083700476.1.
- L-Lysine [cytosol] + H+ [extracellular space] → H+ [cytosol] + L-Lysine [extracellular space]. L lysine transport out via proton antiport reversible, encoded by WP_076837784.1 or WP_076837862.1.
- ATP [cytosol] + H2O [cytosol] + Maltose [extracellular space] → ADP [cytosol] + H+ [cytosol] + Maltose [cytosol] + Phosphate [cytosol]. Maltose transport via ABC system (EC 3.6.3.19), encoded by WP_076836693.1 and WP_076838017.1 and WP_076838019.1.
- Magnesium [extracellular space] → Magnesium [cytosol]. Magnesium transport in/out via permease (no H+), encoded by WP_076837571.1 or WP_083699811.1.
- H+ [extracellular space] + Mn2+ [extracellular space] → H+ [cytosol] + Mn2+ [cytosol]. Manganese transport in via proton symport, encoded by WP_076836438.1.
- ATP [cytosol] + H2O [cytosol] + Nickel [extracellular space] → ADP [cytosol] + H+ [cytosol] + Nickel [cytosol] + Phosphate [cytosol]. Nickel transport via ABC system (EC 3.6.3.24), encoded by WP_076836965.1 or (WP_076836965.1 and WP_076838570.1).
- H+ [extracellular space] + Nitrite [extracellular space] ⇌ H+ [cytosol] + Nitrite [cytosol]. Nitrite transport in via proton symport, reversible, encoded by WP_076836529.1.
- H+ [extracellular space] + Nitrate [extracellular space] → H+ [cytosol] + Nitrate [cytosol]. Nitrate transport in via proton symport, encoded by WP_076836529.1.
- H+ [periplasm] + Octadecanoate (n-C18:0) [periplasm] → H+ [cytosol] + Octadecanoate (n-C18:0) [cytosol]. Octadecanoate transport via proton symport, encoded by WP_083700168.1.
- H+ [periplasm] + Octadecenoate (n-C18:1) [periplasm] → H+ [cytosol] + Octadecenoate (n-C18:1) [cytosol]. Octadecenoate transport via proton symport, encoded by WP_083700168.1.
- ATP [cytosol] + H2O [cytosol] + Phosphate [extracellular space] → ADP [cytosol] + H+ [cytosol] + 2 Phosphate [cytosol]. Phosphate transport via ABC system (EC 3.6.3.27), encoded by WP_083699903.1 or (WP_076836360.1 and WP_076836361.1 and WP_076838373.1 and WP_076838563.1).
- ATP [cytosol] + H2O [cytosol] + L-Proline [extracellular space] → ADP [cytosol] + H+ [cytosol] + Phosphate [cytosol] + L-Proline [cytosol]. L-proline transport via ABC system, encoded by WP_076838003.1 and WP_076838005.1 and WP_076838670.1.
- ATP [cytosol] + H2O [cytosol] + Putrescine [extracellular space] → ADP [cytosol] + H+ [cytosol] + Phosphate [cytosol] + Putrescine [cytosol]. Putrescine transport via ABC system (EC 3.6.3.31), encoded by WP_076835258.1 and WP_076835259.1 and WP_076836928.1 and WP_083699721.1.
- Putrescine [cytosol] + Agmatine [periplasm] ⇌ Agmatine [cytosol] + Putrescine [periplasm]. Agmatine/putrescine antiporter (periplasm), no gene assigned.
- ATP [cytosol] + H2O [cytosol] + D-Ribose [extracellular space] → ADP [cytosol] + H+ [cytosol] + Phosphate [cytosol] + D-Ribose [cytosol]. D-ribose transport via ABC system (EC 3.6.3.17), encoded by WP_076836693.1 and WP_076838017.1 and WP_076838019.1.
- H+ [extracellular space] + Sulfate [extracellular space] → H+ [cytosol] + Sulfate [cytosol]. Sulfate transport in via proton symport, encoded by WP_076837626.1.
- Sulfur [extracellular space] ⇌ Sulfur [cytosol]. Sulfur diffusion, spontaneous (no gene).
- ATP [cytosol] + H2O [cytosol] + Trehalose [extracellular space] → ADP [cytosol] + H+ [cytosol] + Phosphate [cytosol] + Trehalose [cytosol]. Trehalose  transport via ABC system, encoded by WP_076836693.1 and WP_076838017.1 and WP_076838019.1.
- H+ [extracellular space] + Uracil [extracellular space] → H+ [cytosol] + Uracil [cytosol]. Uracil transport in via proton symport, encoded by WP_076837406.1.
- ATP [cytosol] + H2O [cytosol] + D-Xylose [extracellular space] → ADP [cytosol] + H+ [cytosol] + Phosphate [cytosol] + D-Xylose [cytosol]. D-xylose transport via ABC system, encoded by WP_076836693.1 and WP_076838017.1 and WP_076838019.1.
- Zinc [cytosol] + H+ [extracellular space] + Potassium [extracellular space] → H+ [cytosol] + Potassium [cytosol] + Zinc [extracellular space]. Zinc transport out via antiport, encoded by WP_076837459.1.

Genes: WP_083700185.1, WP_076837459.1, WP_083699811.1, WP_076836606.1, WP_076836918.1, WP_076836342.1, WP_076838107.1, WP_076837344.1, WP_076836536.1, WP_076837561.1, WP_076835638.1, WP_076837565.1, WP_076837387.1, WP_076836693.1, WP_076838017.1, WP_076838019.1, WP_076835399.1, WP_076836435.1, WP_076836350.1, WP_076836351.1, WP_076836352.1, WP_076838368.1, WP_076838003.1, WP_076838005.1, WP_076838670.1, WP_076836691.1, WP_076836692.1, WP_083699989.1, WP_076837643.1, WP_076837644.1, WP_076837645.1, WP_076837646.1, WP_076835871.1, WP_076835508.1, WP_083700476.1, WP_076837784.1, WP_076837862.1, WP_076837571.1, WP_076836438.1, WP_076836965.1, WP_076838570.1, WP_076836529.1, WP_083700168.1, WP_083699903.1, WP_076836360.1, WP_076836361.1, WP_076838373.1, WP_076838563.1, WP_076835258.1, WP_076835259.1, WP_076836928.1, WP_083699721.1, WP_076837626.1, WP_076837406.1

Subsystem: Transport